L-threonine biosynthesis in Gonapodya prolifera JEL478

Class: Amino-acid biosynthesis. Proteins placed by automatic annotation (unreviewed entries).

Sub-pathway: L-threonine from L-aspartate
Step 3 of 5: homoserine dehydrogenase (EC 1.1.1.3). Genes: M427DRAFT_58023 (A0A139ABI0)
  L-homoserine + NADP(+) = L-aspartate 4-semialdehyde + NADPH + H(+) [RHEA:15761]
Step 4 of 5: homoserine kinase (EC 2.7.1.39). Genes: M427DRAFT_52148 (A0A139AUY6)
  L-homoserine + ATP = O-phospho-L-homoserine + ADP + H(+) [RHEA:13985]
